Cell cycle organisation > mitosis and meiosis > chromosome segregation > kinetochore proteins > NDC80 outer kinetochore complex
Cucumis sativus L., MapMan bin assignment (PLAZA 5.0)

Identifier: 13.3.2.3.2
Parent bin: Cell cycle organisation > mitosis and meiosis > chromosome segregation > kinetochore proteins
Child terms with annotated genes: Cell cycle organisation > mitosis and meiosis > chromosome segregation > kinetochore proteins > NDC80 outer kinetochore complex > component NDC80 (3); Cell cycle organisation > mitosis and meiosis > chromosome segregation > kinetochore proteins > NDC80 outer kinetochore complex > component NUF2 (1); Cell cycle organisation > mitosis and meiosis > chromosome segregation > kinetochore proteins > NDC80 outer kinetochore complex > component SPC25 (1); Cell cycle organisation > mitosis and meiosis > chromosome segregation > kinetochore proteins > NDC80 outer kinetochore complex > component MUN/SPC24 (1)

Cell cycle organisation > mitosis and meiosis > chromosome segregation > kinetochore proteins > NDC80 outer kinetochore complex > component NDC80 (3):
CsaV3_3G018800 CsaV3_3G021940 CsaV3_6G032180

Cell cycle organisation > mitosis and meiosis > chromosome segregation > kinetochore proteins > NDC80 outer kinetochore complex > component NUF2 (1):
CsaV3_5G025650

Cell cycle organisation > mitosis and meiosis > chromosome segregation > kinetochore proteins > NDC80 outer kinetochore complex > component SPC25 (1):
- CsaV3_1G001290

Cell cycle organisation > mitosis and meiosis > chromosome segregation > kinetochore proteins > NDC80 outer kinetochore complex > component MUN/SPC24 (1):
CsaV3_4G026470
